Organism: Pseudomonas kielensis. Proteins placed by automatic annotation (unreviewed entries).

Sub-pathway: (S)-ureidoglycolate from allantoate (aminidohydrolase route)
Step 1 of 1: allantoicase (EC 3.5.3.4). Genes: alc (H7995_19920, A0A7X1GH30)
  allantoate + H2O = (S)-ureidoglycolate + urea [RHEA:11016]

Not placed at a step:
Member: ureidoglycolate lyase (EC 4.3.2.3). Genes: allA (H7995_19915, A0A7X1GGN8)
  (S)-ureidoglycolate = urea + glyoxylate [RHEA:11304]

Pathway: (S)-allantoin degradation (nitrogen metabolism) in Pseudomonas kielensis.
